Organism: Miscanthus sinensis
Source: MapMan bin assignment (PLAZA 5.0)

Genes assigned to this bin (1):
- Misin14G103600

MapMan bin: Vesicle trafficking > post-Golgi trafficking > clathrin coated vesicle (CCV) machinery > AP-5 cargo adaptor complex > medium subunit mu (AP5M)
Identifier: 22.3.1.6.3
Parent bin: Vesicle trafficking > post-Golgi trafficking > clathrin coated vesicle (CCV) machinery > AP-5 cargo adaptor complex
